One subsystem of EMBL GEMs Desnuesiella massiliensis mt10, a genome-scale metabolic model of Desnuesiella massiliensis mt10: 107 reactions and 88 genes.
The model file names no subsystems; reactions are grouped by the subsystem or pathway that their identifiers have in BiGG, VMH, KEGG or MetaCyc, so a group may be only a fragment of its pathway.

1. Acyl-carrier protein synthase, EC 2.7.8.7
   Apoprotein + CoA → Acyl carrier protein + H+ + Adenosine 3',5'-bisphosphate  (cytosol)
   Genes: WP_055666534.1

2. 4-aminobenzoate synthase, EC 4.1.3.38
   4-amino-4-deoxychorismate → 4-Aminobenzoate + H+ + Pyruvate  (cytosol)
   Genes: WP_055667958.1

3. Dihydropteroate synthase, EC 2.5.1.15
   4-Aminobenzoate + 6-hydroxymethyl-dihydropterin pyrophosphate → Dihydropteroate + Diphosphate  (cytosol)

4. Dihydrofolate synthase, EC 6.3.2.17
   ATP + Dihydropteroate + L-Glutamate → ADP + 7,8-Dihydrofolate + H+ + Phosphate  (cytosol)
   Genes: WP_055667577.1

5. Dihydrofolate reductase, EC 1.5.1.3
   7,8-Dihydrofolate + H+ + NADPH ⇌ NADP+ + 5,6,7,8-Tetrahydrofolate  (cytosol)
   Genes: WP_055665897.1

6. 1-deoxy-D-xylulose 5-phosphate synthase, EC 2.2.1.7
   Glyceraldehyde 3-phosphate + H+ + Pyruvate → CO2 + 1-deoxy-D-xylulose 5-phosphate  (cytosol)
   Genes: WP_055667694.1

7. 1-deoxy-D-xylulose reductoisomerase, EC 1.1.1.267
   1-deoxy-D-xylulose 5-phosphate + H+ + NADPH → 2-C-methyl-D-erythritol 4-phosphate + NADP+  (cytosol)
   Genes: WP_055667822.1

8. 2-C-methyl-D-erythritol 4-phosphate cytidylyltransferase, EC 2.7.7.60
   2-C-methyl-D-erythritol 4-phosphate + CTP + H+ → 4-(cytidine 5'-diphospho)-2-C-methyl-D-erythritol + Diphosphate  (cytosol)
   Genes: WP_055666973.1 or WP_055668464.1

9. 4-(cytidine 5'-diphospho)-2-C-methyl-D-erythritol kinase, EC 2.7.1.148
   4-(cytidine 5'-diphospho)-2-C-methyl-D-erythritol + ATP → 2-phospho-4-(cytidine 5'-diphospho)-2-C-methyl-D-erythritol + ADP + H+  (cytosol)
   Genes: WP_055669365.1

10. 2-C-methyl-D-erythritol 2,4-cyclodiphosphate synthase, EC 4.6.1.12
   2-phospho-4-(cytidine 5'-diphospho)-2-C-methyl-D-erythritol → 2-C-methyl-D-erythritol 2,4-cyclodiphosphate + CMP  (cytosol)
   Genes: WP_055669237.1

11. 2C-methyl-D-erythritol 2,4 cyclodiphosphate dehydratase
   2-C-methyl-D-erythritol 2,4-cyclodiphosphate + NADH → 1-hydroxy-2-methyl-2-(E)-butenyl 4-diphosphate + H2O + NAD+  (cytosol)
   Genes: WP_055667820.1

12. 1-hydroxy-2-methyl-2-(E)-butenyl 4-diphosphate reductase (dmpp), EC 1.17.1.2
   H+ + 1-hydroxy-2-methyl-2-(E)-butenyl 4-diphosphate + NADH → Dimethylallyl diphosphate + H2O + NAD+  (cytosol)
   Genes: WP_055667779.1

13. Dimethylallyltranstransferase, EC 2.5.1.1
   Dimethylallyl diphosphate + Isopentenyl diphosphate → Geranyl diphosphate + Diphosphate  (cytosol)
   Genes: WP_055667693.1

14. Geranyltranstransferase, EC 2.5.1.10
   Geranyl diphosphate + Isopentenyl diphosphate → Farnesyl diphosphate + Diphosphate  (cytosol)
   Genes: WP_055667693.1

15. Octaprenyl pyrophosphate synthase, EC 2.5.1.90
   Farnesyl diphosphate + 5 Isopentenyl diphosphate → All-trans-Octaprenyl diphosphate + 5 Diphosphate  (cytosol)

16. 1,4-dihydroxy-2-naphthoate octaprenyltransferase, EC 2.5.1.74
   1,4-Dihydroxy-2-naphthoate + H+ + All-trans-Octaprenyl diphosphate → 2-Demethylmenaquinol 8 + CO2 + Diphosphate  (cytosol)
   Genes: WP_055669338.1 and WP_055669339.1

17. S-adenosylmethione:2-demthylmenaquinole methyltransferase (menaquinone 8), EC 2.1.1.163
   2-Demethylmenaquinol 8 + S-Adenosyl-L-methionine → S-Adenosyl-L-homocysteine + H+ + Menaquinol 8  (cytosol)
   Genes: WP_055665986.1 or WP_055668993.1

18. Hydroxybenzoate octaprenyltransferase, EC 2.5.1.39
   4-Hydroxybenzoate + All-trans-Octaprenyl diphosphate → 3-Octaprenyl-4-hydroxybenzoate + Diphosphate  (cytosol)

19. Octaprenyl-hydroxybenzoate decarboxylase, EC 4.1.1.98
   3-Octaprenyl-4-hydroxybenzoate + H+ → 2-Octaprenylphenol + CO2  (cytosol)
   Genes: WP_055669340.1

20. 2-Octaprenylphenol hydroxylase
   2-Octaprenylphenol + 0.5 O2 → 2-Octaprenyl-6-hydroxyphenol  (cytosol)
   Genes: WP_055665459.1

21. Undecaprenyl diphosphate synthase, EC 2.5.1, 2.5.1.31, 2.5.1.
   Farnesyl diphosphate + 8 Isopentenyl diphosphate → 8 Diphosphate + Undecaprenyl diphosphate  (cytosol)
   Genes: WP_055667824.1 or WP_055669117.1

22. Isopentenyl-diphosphate D-isomerase, EC 5.3.3.2
   Isopentenyl diphosphate ⇌ Dimethylallyl diphosphate  (cytosol)
   Genes: WP_055665993.1 or WP_055669262.1

23. 1-hydroxy-2-methyl-2-(E)-butenyl 4-diphosphate reductase (ipdp), EC 1.17.1.2
   H+ + 1-hydroxy-2-methyl-2-(E)-butenyl 4-diphosphate + NADH → H2O + Isopentenyl diphosphate + NAD+  (cytosol)
   Genes: WP_055667779.1

24. Pyridoxine 5'-phosphate synthase
   1-deoxy-D-xylulose 5-phosphate + NAD+ + O-Phospho-4-hydroxy-L-threonine → CO2 + H+ + 2 H2O + NADH + Pyridoxine 5'-phosphate + Phosphate  (cytosol)

25. Pyridoxine 5'-phosphate oxidase, EC 1.4.3.5
   O2 + Pyridoxine 5'-phosphate → Hydrogen peroxide + Pyridoxal 5'-phosphate  (cytosol)
   Genes: WP_055666535.1

26. Alanine transaminase
   L-Alanine + Pyridoxal 5'-phosphate → Pyridoxamine 5'-phosphate + Pyruvate  (cytosol)

27. Pyridoxamine 5'-phosphate oxidase, EC 1.4.3.5
   H2O + O2 + Pyridoxamine 5'-phosphate → Hydrogen peroxide + Ammonium + Pyridoxal 5'-phosphate  (cytosol)
   Genes: WP_055666535.1

28. Thiazole phosphate synthesis
   ATP + L-Cysteine + 1-deoxy-D-xylulose 5-phosphate + L-Tyrosine → 4-Methyl-5-(2-phosphoethyl)-thiazole + L-Alanine + AMP + CO2 + H+ + H2O + Diphosphate + 4-Hydroxy-benzyl alcohol  (cytosol)
   Genes: WP_055665809.1 or (WP_055665170.1 and WP_055665636.1)

29. Thiamine-phosphate diphosphorylase, EC 2.5.1.3
   2-Methyl-4-amino-5-hydroxymethylpyrimidine diphosphate + 4-Methyl-5-(2-phosphoethyl)-thiazole + H+ → Diphosphate + Thiamin monophosphate  (cytosol)
   Genes: WP_055666776.1

30. Thiamine-phosphate kinase, EC 2.7.4.16
   ATP + Thiamin monophosphate → ADP + Thiamine diphosphate  (cytosol)
   Genes: WP_055667084.1

31. Acidphosphatase, EC 3.1.3.2
   2 H2O + Thiamine diphosphate → H+ + 2 Phosphate + Thiamin  (cytosol)

32. Thiamine kinase, EC 2.7.1.89
   ATP + Thiamin → ADP + H+ + Thiamin monophosphate  (cytosol)
   Genes: WP_055668445.1

33. 4-amino-2-methyl-5-phosphomethylpyrimidine synthetase
   5-amino-1-(5-phospho-D-ribosyl)imidazole + H2O + NAD+ → 4-Amino-2-methyl-5-phosphomethylpyrimidine + 2 Formate + 3 H+ + NADH  (cytosol)

34. Phosphomethylpyrimidine kinase, EC 2.7.4.7
   4-Amino-2-methyl-5-phosphomethylpyrimidine + ATP → 2-Methyl-4-amino-5-hydroxymethylpyrimidine diphosphate + ADP  (cytosol)
   Genes: WP_055666779.1

35. 2-Methyl-4-amino-5-hydroxymethylpyrimidine diphosphatase
   2-Methyl-4-amino-5-hydroxymethylpyrimidine diphosphate + H2O → 4-Amino-2-methyl-5-phosphomethylpyrimidine + H+ + Phosphate  (cytosol)
   Genes: WP_055666811.1 or WP_082436011.1

36. Biotin synthase, EC 2.8.1.6
   Dethiobiotin + 2 Sulfur ⇌ Biotin + Hydrogen sulfide  (cytosol)
   Genes: WP_055667244.1

37. Biotin synthase, EC 2.8.1.6
   S-Adenosyl-L-methionine + Dethiobiotin + Sulfur → Biotin + 5'-Deoxyadenosine + H+ + L-Methionine  (cytosol)
   Genes: WP_055667733.1

38. 5'-deoxyadenosine nuclosidase
   5'-Deoxyadenosine + H2O → 5'-deoxyribose + Adenine  (cytosol)

39. 3,4-Dihydroxy-2-butanone-4-phosphate synthase, EC 4.1.99.12
   D-Ribulose 5-phosphate → 3,4-dihydroxy-2-butanone 4-phosphate + Formate + H+  (cytosol)
   Genes: WP_055665482.1 or WP_055669650.1

40. Riboflavin synthase, EC 2.5.1.78
   4-(1-D-Ribitylamino)-5-aminouracil + 3,4-dihydroxy-2-butanone 4-phosphate → 6,7-Dimethyl-8-(1-D-ribityl)lumazine + 2 H2O + Phosphate  (cytosol)
   Genes: WP_055665483.1

41. Riboflavin synthase, EC 2.5.1.9
   2 6,7-Dimethyl-8-(1-D-ribityl)lumazine → 4-(1-D-Ribitylamino)-5-aminouracil + Riboflavin  (cytosol)

42. Flavin reductase, EC 1.5.1.41
   H+ + NADPH + Riboflavin → NADP+ + Reduced riboflavin  (cytosol)
   Genes: WP_055665908.1

43. Flavin reductase (NAD), EC 1.5.1.41
   H+ + NADH + Riboflavin → NAD+ + Reduced riboflavin  (cytosol)
   Genes: WP_055665908.1

44. Riboflavin kinase, EC 2.7.1.26
   ATP + Riboflavin → ADP + FMN + H+  (cytosol)
   Genes: WP_055667810.1

45. FMN adenylyltransferase, EC 2.7.7.2
   ATP + FMN + H+ → FAD + Diphosphate  (cytosol)
   Genes: WP_055667810.1

46. 2 3 dihydroxybenzoylserine hydrolase
   2,3-dihydroxybenzoylserine + H2O → 2,3-Dihydroxybenzoate + H+ + L-Serine  (cytosol)

47. 2,3-dihydroxybenzoate adenylate synthase, EC 2.7.7.58
   2,3-Dihydroxybenzoate + ATP + H+ → (2,3-Dihydroxybenzoyl)adenylate + Diphosphate  (cytosol)

48. Enterochelin synthase
   3 (2,3-Dihydroxybenzoyl)adenylate + 3 L-seryl-AMP → 6 AMP + Enterochelin + 6 H+  (cytosol)

49. (L-seryl)adenylate synthase
   ATP + H+ + L-Serine ⇌ Diphosphate + L-seryl-AMP  (cytosol)
   Genes: WP_082436014.1

50. Erythrose 4-phosphate dehydrogenase, EC 1.2.1.72
   D-Erythrose 4-phosphate + H2O + NAD+ ⇌ 4-Phospho-D-erythronate + 2 H+ + NADH  (cytosol)
   Genes: WP_055666892.1

51. Erythronate 4-phosphate (4per) dehydrogenase, EC 1.1.1.290
   4-Phospho-D-erythronate + NAD+ ⇌ H+ + NADH + 2-Oxo-3-hydroxy-4-phosphobutanoate  (cytosol)

52. O-Phospho-4-hydroxy-L-threonine:2-oxoglutarate aminotransferase, EC 2.6.1.52
   L-Glutamate + 2-Oxo-3-hydroxy-4-phosphobutanoate ⇌ 2-Oxoglutarate + O-Phospho-4-hydroxy-L-threonine  (cytosol)

53. 2-succinyl-5-enolpyruvyl-6-hydroxy-3-cyclohexene-1-carboxylate synthase, EC 2.2.1.9
   2-Oxoglutarate + H+ + Isochorismate → 2-succinyl-5-enolpyruvyl-6-hydroxy-3-cyclohexene-1-carboxylate + CO2  (cytosol)

54. 2-succinyl-6-hydroxy-2,4-cyclohexadiene 1-carboxylate synthase, EC 4.2.99.20
   2-succinyl-5-enolpyruvyl-6-hydroxy-3-cyclohexene-1-carboxylate → 2-Succinyl-6-hydroxy-2,4-cyclohexadiene-1-carboxylate + Pyruvate  (cytosol)
   Genes: WP_055668674.1

55. O-succinylbenzoate-CoA synthase, EC 4.2.1.113
   2-Succinyl-6-hydroxy-2,4-cyclohexadiene-1-carboxylate → H2O + O-Succinylbenzoate  (cytosol)
   Genes: WP_055668919.1

56. O-succinylbenzoate-CoA ligase, EC 6.2.1.26
   ATP + CoA + O-Succinylbenzoate → AMP + Diphosphate + O-Succinylbenzoyl-CoA  (cytosol)

57. Naphthoate synthase, EC 4.1.3.36
   O-Succinylbenzoyl-CoA → CoA + 1,4-Dihydroxy-2-naphthoate  (cytosol)

58. Glutathione oxidoreductase, EC 1.8.1.7
   Oxidized glutathione + H+ + NADPH ⇌ 2 Reduced glutathione + NADP+  (cytosol)

59. GTP cyclohydrolase I, EC 3.5.4.16
   GTP + H2O → 2-Amino-4-hydroxy-6-(erythro-1,2,3-trihydroxypropyl)dihydropteridine triphosphate + Formate + H+  (cytosol)

60. Dihydroneopterin triphosphate pyrophosphatase, EC 3.6.1.67
   2-Amino-4-hydroxy-6-(erythro-1,2,3-trihydroxypropyl)dihydropteridine triphosphate + H2O → Dihydroneopterin monophosphate + H+ + Diphosphate  (cytosol)
   Genes: WP_055667493.1 or WP_055667893.1 or WP_055668599.1 or WP_055668661.1 or WP_055669027.1 or WP_055669635.1

61. Dihydroneopterin monophosphate dephosphorylase, EC 3.6.1.-
   Dihydroneopterin monophosphate + H2O → Dihydroneopterin + Phosphate  (cytosol)
   Genes: WP_055668661.1 or WP_055669027.1 or WP_055669635.1 or WP_082435973.1

62. Dihydroneopterin aldolase reversible, EC 4.1.2.25
   Dihydroneopterin ⇌ 6-hydroxymethyl dihydropterin + Glycolaldehyde  (cytosol)
   Genes: WP_055666428.1

63. 6-hydroxymethyl-dihydropterin pyrophosphokinase, EC 2.7.6.3
   6-hydroxymethyl dihydropterin + ATP → 6-hydroxymethyl-dihydropterin pyrophosphate + AMP + H+  (cytosol)

64. GTP cyclohydrolase II (25drapp), EC 3.5.4.25
   GTP + 3 H2O → 2,5-Diamino-6-(ribosylamino)-4-(3H)-pyrimidinone 5'-phosphate + Formate + 2 H+ + Diphosphate  (cytosol)
   Genes: WP_055665482.1

65. Diaminohydroxyphosphoribosylaminopryrimidine deaminase (25drapp), EC 3.5.4.26
   2,5-Diamino-6-(ribosylamino)-4-(3H)-pyrimidinone 5'-phosphate + H+ + H2O → 5-Amino-6-(5'-phosphoribosylamino)uracil + Ammonium  (cytosol)

66. 5-amino-6-(5-phosphoribosylamino)uracil reductase, EC 1.1.1.193
   5-Amino-6-(5'-phosphoribosylamino)uracil + H+ + NADPH → 5-Amino-6-(5'-phosphoribitylamino)uracil + NADP+  (cytosol)
   Genes: WP_055665480.1

67. Pyrimidine phosphatase, EC 3.1.3.-
   5-Amino-6-(5'-phosphoribitylamino)uracil + H2O → 4-(1-D-Ribitylamino)-5-aminouracil + Phosphate  (cytosol)

68. GTP diphosphokinase, EC 2.7.6.5
   ATP + GTP → AMP + Guanosine 3'-diphosphate 5'-triphosphate + H+  (cytosol)
   Genes: WP_055666829.1 or WP_055668011.1

69. Guanosine 3'-diphosphate 5'-triphosphate 3'-diphosphatase, EC 3.1.7.2
   Guanosine 3'-diphosphate 5'-triphosphate + H2O → GTP + Diphosphate  (cytosol)

70. Hydroxyethylthiazole kinase, EC 2.7.1.50
   4-Methyl-5-(2-hydroxyethyl)-thiazole + ATP → 4-Methyl-5-(2-phosphoethyl)-thiazole + ADP + H+  (cytosol)
   Genes: WP_055666777.1

71. Hydroxymethylpyrimidine kinase (ATP), EC 2.7.1.49
   4-Amino-5-hydroxymethyl-2-methylpyrimidine + ATP → 4-Amino-2-methyl-5-phosphomethylpyrimidine + ADP + H+  (cytosol)
   Genes: WP_055666779.1

72. Isochorismate synthase, EC 5.4.4.2
   Chorismate ⇌ Isochorismate  (cytosol)

73. NAD diphosphatase, EC 3.6.1.9
   H2O + NAD+ → AMP + 2 H+ + NMN  (cytosol)
   Genes: WP_055667079.1 or WP_055667513.1

74. NAD kinase, EC 2.7.1.23
   ATP + NAD+ → ADP + H+ + NADP+  (cytosol)
   Genes: WP_055667696.1

75. NAD synthase (nh3), EC 6.3.1.5
   ATP + Deamino-NAD+ + Ammonium → AMP + H+ + NAD+ + Diphosphate  (cytosol)
   Genes: WP_055667456.1 or WP_082436015.1

76. Nicotinamidase, EC 3.5.1.19
   H2O + Nicotinamide → Nicotinate + Ammonium  (cytosol)
   Genes: WP_055666937.1 or WP_055669863.1 or WP_082435745.1

77. Octanoate non-lipoylated apo domain ligase
   ATP + H+ + Octanoate (n-C8:0) → AMP + Octanoate (protein bound) + Diphosphate  (cytosol)
   Genes: WP_055665179.1

78. Lipoate synthase
   [4Fe-4S] iron-sulfur cluster + 2 S-Adenosyl-L-methionine + H+ + NAD+ + Octanoate (protein bound) → [2Fe-2S] iron-sulfur cluster + 2 5'-Deoxyadenosine + 2 Fe2+ + Lipoate (protein bound) + 2 L-Methionine + NADH  (cytosol)

79. Biotin synthase
   [2Fe-2S] iron-sulfur cluster + S-Adenosyl-L-methionine + Dethiobiotin → [2Fe-1S] desulfurated iron-sulfur cluster + Biotin + 5'-Deoxyadenosine + H+ + L-Methionine  (cytosol)
   Genes: WP_055667733.1

80. ISC [2Fe-2S] regeneration
   [2Fe-1S] desulfurated iron-sulfur cluster + IscS with bound sulfur + IscU scaffold protein → 4 H+ + IscS sulfur acceptor protein + IscU with bound [2Fe-2S] cluster  (cytosol)
   Genes: WP_055667968.1 and WP_055667969.1

81. ISC Cysteine desulfuration
   L-Cysteine + IscS sulfur acceptor protein → L-Alanine + IscS with bound sulfur  (cytosol)
   Genes: WP_055667969.1

82. ISC [2Fe-2S] Synthesis II
   FADH2 + 2 Fe2+ + 2 IscS with bound sulfur + IscU with bound [2Fe-2S] cluster → FAD + 6 H+ + 2 IscS sulfur acceptor protein + IscU with two bound [2Fe-2S] clusters  (cytosol)
   Genes: WP_055667968.1 and WP_055667969.1

83. ISC [4Fe-4S] Reduction
   FADH2 + 2 H+ + IscU with two bound [2Fe-2S] clusters → FAD + IscU with bound [4Fe-4S] cluster  (cytosol)
   Genes: WP_055667968.1 or (WP_055667968.1 and WP_055667969.1)

84. ISC [4Fe-4S] Transfer
   4 H+ + IscU with bound [4Fe-4S] cluster → [4Fe-4S] iron-sulfur cluster + IscU scaffold protein  (cytosol)
   Genes: WP_055667968.1 and WP_055667969.1

85. Iron-sulfur cluster damage (peroxide, spontaneous)
   2 [4Fe-4S] iron-sulfur cluster + 2 H+ + Hydrogen peroxide → 2 [3Fe-4S] damaged iron-sulfur cluster + 2 Fe3+ + 2 H2O  (cytosol)
   Genes: none (spontaneous)

86. Iron-sulfur cluster repair
   [3Fe-4S] damaged iron-sulfur cluster + Fe2+ → [4Fe-4S] iron-sulfur cluster  (cytosol)
   Genes: WP_055668975.1

87. ISC [2Fe-2S] Transfer
   4 H+ + IscU with bound [2Fe-2S] cluster → [2Fe-2S] iron-sulfur cluster + IscU scaffold protein  (cytosol)
   Genes: WP_055667968.1 and WP_055667969.1

88. Ferrochelatase, EC 4.99.1.1
   Fe2+ + Protoporphyrin → 2 H+ + Protoheme  (cytosol)

89. Sirohydrochlorin ferrochelatase, EC 4.99.1.4
   Fe2+ + Sirohydrochlorin → 3 H+ + Siroheme  (cytosol)
   Genes: WP_055668755.1

90. Pantothenate kinase, EC 2.7.1.33
   ATP + (R)-Pantothenate → D-4'-Phosphopantothenate + ADP + H+  (cytosol)
   Genes: WP_055665238.1 or WP_055669844.1 or WP_082435811.1

91. Phosphopantothenate-cysteine ligase, EC 6.3.2.5
   D-4'-Phosphopantothenate + CTP + L-Cysteine → N-((R)-4-Phosphopantothenoyl)-L-cysteine + CMP + H+ + Diphosphate  (cytosol)
   Genes: WP_055667873.1

92. Phosphopantothenoylcysteine decarboxylase, EC 4.1.1.36
   N-((R)-4-Phosphopantothenoyl)-L-cysteine + H+ → CO2 + Pantetheine 4'-phosphate  (cytosol)
   Genes: WP_055667873.1

93. Pantetheine-phosphate adenylyltransferase, EC 2.7.7.3
   ATP + H+ + Pantetheine 4'-phosphate → Dephospho-CoA + Diphosphate  (cytosol)
   Genes: WP_055667857.1 or WP_055668537.1

94. Dephospho-CoA kinase, EC 2.7.1.24
   ATP + Dephospho-CoA → ADP + CoA + H+  (cytosol)
   Genes: WP_055668362.1

95. Ribosylnicotinamide kinase, EC 2.7.1.22
   ATP + N Ribosylnicotinamide C11H15N2O5 → ADP + H+ + NMN  (cytosol)
   Genes: WP_055666935.1

96. Coproporphyrinogen oxidase (O2 required), EC 1.3.3.3
   Coproporphyrinogen III + 2 H+ + O2 → 2 CO2 + 2 H2O + Protoporphyrinogen IX  (cytosol)
   Genes: WP_055667846.1 or WP_055668008.1

97. Protoporphyrinogen oxidase (aerobic), EC 1.3.3.4
   1.5 O2 + Protoporphyrinogen IX → 3 H2O + Protoporphyrin  (cytosol)
   Genes: WP_055666678.1 or WP_055669093.1 or WP_055669380.1

98. Protoporphyrinogen oxidase (anaerobic), EC 1.3.3.4
   3 Fumarate + Protoporphyrinogen IX → Protoporphyrin + 3 Succinate  (cytosol)
   Genes: WP_055666678.1 or WP_055669093.1

99. Glutamate-1-semialdehyde aminotransferase, EC 5.4.3.8
   L-Glutamate 1-semialdehyde ⇌ 5-Amino-4-oxopentanoate  (cytosol)
   Genes: WP_055668759.1

100. Porphobilinogen synthase, EC 4.2.1.24
   2 5-Amino-4-oxopentanoate → H+ + 2 H2O + Porphobilinogen  (cytosol)
   Genes: WP_055668758.1

101. Hydroxymethylbilane synthase, EC 4.3.1.8
   H2O + 4 Porphobilinogen → Hydroxymethylbilane + 4 Ammonium  (cytosol)
   Genes: WP_055668756.1

102. Uroporphyrinogen-III synthase, EC 4.2.1.75
   Hydroxymethylbilane → H2O + Uroporphyrinogen III  (cytosol)
   Genes: WP_055668757.1

103. Uroporphyrinogen methyltransferase, EC 2.1.1.107
   2 S-Adenosyl-L-methionine + Uroporphyrinogen III → 2 S-Adenosyl-L-homocysteine + Dihydrosirohydrochlorin + H+  (cytosol)
   Genes: WP_055668757.1

104. Sirohydrochlorin dehydrogenase (NAD), EC 1.3.1.76
   Dihydrosirohydrochlorin + NAD+ → H+ + NADH + Sirohydrochlorin  (cytosol)
   Genes: WP_055668755.1

105. Uroporphyrinogen decarboxylase (uroporphyrinogen III), EC 4.1.1.37
   4 H+ + Uroporphyrinogen III → 4 CO2 + Coproporphyrinogen III  (cytosol)

106. Glutamyl-tRNA reductase, EC 1.2.1.70
   L-Glutamyl-tRNA(Glu) + H+ + NADPH → L-Glutamate 1-semialdehyde + NADP+ + TRNA (Glu)  (cytosol)
   Genes: WP_055668754.1

107. Glutamyl-tRNA synthetase, EC 6.1.1.24
   ATP + L-Glutamate + TRNA (Glu) → AMP + L-Glutamyl-tRNA(Glu) + Diphosphate  (cytosol)
   Genes: WP_055667886.1

Subsystem: Cofactor and Prosthetic Group Biosynthesis